EMBL GEMs Aeromonas molluscorum 848: genome-scale metabolic model of Aeromonas molluscorum 848
Built automatically with CarveMe from the RefSeq genome (Machado et al. 2018, PMID 30192979).

The model has 2135 reactions, 1433 metabolites and 976 genes. Metabolites by compartment: cytosol 851, periplasm 323, extracellular space 259.
The model file names no subsystems; reactions are grouped by the subsystem or pathway that their identifiers have in BiGG, VMH, KEGG or MetaCyc, so a group may be only a fragment of its pathway.

Subsystems (reactions, genes):
- Exchange and demand reactions: 256, 0
- Transport, Inner Membrane: 215, 134
- Transport, Outer Membrane Porin: 211, 10
- Cofactor and Prosthetic Group Biosynthesis: 168, 157
- Glycerophospholipid metabolism: 157, 18
- Nucleotide Salvage Pathway: 131, 77
- Cell Envelope Biosynthesis: 113, 46
- Alternate Carbon Metabolism: 95, 88
- Transport: 80, 93
- Membrane Lipid Metabolism: 57, 29
- Lipopolysaccharide Biosynthesis / Recycling: 51, 32
- Inorganic Ion Transport and Metabolism: 49, 48
- Transport, extracellular: 47, 41
- Transport, Outer Membrane: 40, 16
- Oxidative Phosphorylation: 36, 46
- Arginine and proline metabolism: 32, 29
- Murein Recycling: 29, 28
- Purine and Pyrimidine Biosynthesis: 23, 22
- Valine, leucine, and isoleucine metabolism: 19, 20
- Methionine Metabolism: 19, 18
- Tyrosine, Tryptophan, and Phenylalanine Metabolism: 19, 22
- Glycolysis / Gluconeogenesis: 19, 26
- Reactions with no subsystem: 18, 14
- Histidine metabolism: 15, 14
- Cysteine Metabolism: 14, 24
- Threonine and Lysine Metabolism: 14, 19
- Citric Acid Cycle: 12, 19
- Murein Biosynthesis: 12, 8
- Nitrogen metabolism: 11, 6
- Folate Metabolism: 11, 11
- Pentose phosphate pathway: 11, 10
- Pyruvate metabolism: 10, 12
- Alanine and Aspartate Metabolism: 10, 13
- Glycine and Serine Metabolism: 10, 14
- Lysine metabolism: 8, 5
- Fatty Acid Metabolism: 8, 5
- Anaplerotic Reactions: 7, 10
- Aromatic Compounds Degradation, B Ketoadipate pathway: 6, 3
- Methylglyoxal Metabolism: 6, 7
- NAD Metabolism: 5, 2
- Lipids: 4, 1
- Glutamate metabolism: 4, 8
- Fatty Acid Degradation: 3, 3
- Amino Acid Metabolism: 3, 3
- Sulfur metabolism: 3, 4
- Fatty acid activation: 3, 2
- Glycine, serine, alanine, and threonine metabolism: 3, 3
- Amino acids and related molecules: 3, 2
- Galactose metabolism: 2, 1
- ATP-driven transport: 2, 9
- Alternate Carbon and Nitrogen source, Amines and Polyamines Metabolism: 2, 2
- Nucleotides: 2, 1
- Putative Transporters: 2, 2
- Riboflavin metabolism: 2, 3
- Carbohydrates and related molecules: 2, 1
- Central Metabolism: 2, 2
- Biomass and maintenance functions: 2, 3
- Respiration: 2, 2
- Benzoate degradation: 1, 0
- Urea cycle and metabolism of amino groups: 1, 2
- Vitamins and Cofactor Biosynthesis: 1, 1
- Thiamine metabolism: 1, 0
- IMP Biosynthesis: 1, 1
- ARG transport: 1, 1
- Glycine, serine and threonine metabolism: 1, 1
- Starch and sucrose metabolism: 1, 1
- Other Amino Acid Metabolism: 1, 2
- Transport, ABC system: 1, 0
- Tetrahydrobiopterin: 1, 0
- Valine, leucine and isoleucine degradation: 1, 0
- Iron uptake and metabolism: 1, 3
- DGLU transport: 1, 0
- Glyoxylate and dicarboxylate metabolism: 1, 2
- Glycerolipid metabolism: 1, 2
- Glyoxylate Metabolism: 1, 1
- Calvin cycle/Pentose phosphate pathway: 1, 1
- Glutathione metabolism: 1, 2
- Butanoate metabolism: 1, 2
- Citrate cycle (TCA cycle): 1, 1
- Polyprenyl Metabolism: 1, 1
- Inositol Metabolism: 1, 1
- Propanoate metabolism: 1, 2
- Other: 1, 0
- Pyrimidine metabolism: 1, 1
- Homogentisate Pathway: 1, 1
- Raffinose Metabolism: 1, 1
- Alternate Carbon source: 1, 0
- SUCC transport: 1, 1
- FUM transport: 1, 2
- Phosphate and sulfur: 1, 1
- Cofactor and Prosthetic Group Metabolism: 1, 3
- Tryptophan metabolism: 1, 4
- Nucleotides and nucleic acids: 1, 0

Biomass reaction Biomass reaction: 0.000215957 10-Formyltetrahydrofolate + 0.497466 L-Alanine + 0.000215957 S-Adenosyl-L-methionine + 0.286451 L-Arginine + 0.233442 L-Asparagine + 0.233442 L-Aspartate + 52.4155 ATP + 0.00504062 Calcium + 0.00504062 Chloride + 0.000557809 Coenzyme A + 9.68419e-05 Co2+ + 0.129292 CTP + 0.000686609 Cu2+ + 0.0886878 L-Cysteine + 0.0253397 DATP + 0.0261638 DCTP + 0.0261638 DGTP + 0.0253397 DTTP + 0.000215957 Flavin adenine dinucleotide oxidized + 0.00650293 Fe2+ + 0.00756142 Fe3+ + 0.254849 L-Glutamine + 0.254849 L-Glutamate + 0.59329 Glycine + 0.208303 GTP + 47.0666 H2O + 0.0917461 L-Histidine + 0.281354 L-Isoleucine + 0.189029 Potassium + 0.436303 L-Leucine + 0.332324 L-Lysine + 0.148832 L-Methionine + 0.00840103 Magnesium + 0.000215957 5,10-Methylenetetrahydrofolate + 0.000669178 Mn2+ + 9.68419e-05 Menaquinol 8 + 0.00177318 Nicotinamide adenine dinucleotide + 0.000432883 Nicotinamide adenine dinucleotide phosphate + 0.179414 L-Phenylalanine + 0.214074 L-Proline + 0.000215957 Pyridoxal 5'-phosphate + 0.000215957 Riboflavin + 0.208977 L-Serine + 0.004201 Sulfate + 0.000215957 5,6,7,8-Tetrahydrofolate + 0.000215957 Thiamine diphosphate + 0.245675 L-Threonine + 0.0550478 L-Tryptophan + 0.133541 L-Tyrosine + 0.0968419 Undecaprenyl-diphospho-N-acetylmuramoyl-(N-acetylglucosamine)-L-ala-D-glu-meso-2,6-diaminopimeloyl-D-ala-D-ala + 0.139553 UTP + 0.409798 L-Valine + 0.000330231 Zinc => 52.2462 ADP + 52.2462 H+ + 52.242 Phosphate + 0.749462 Diphosphate